# Streptomycin biosynthesis - Vibrio japonicus
KEGG pathway vjp00521
Organism: Vibrio japonicus (Prokaryotes > Bacteria > other Gammaproteobacteria > Vibrio)
Projected from a reference pathway through KEGG orthologs, so not all of it need apply to this organism.
Class: Metabolism > Biosynthesis of other secondary metabolites

## dTDP-L-Rha biosynthesis, Glc-1P => dTDP-L-Rha (module M00793, complete in this genome)
Step 1: D-Glucose 1-phosphate => dTDP-glucose. dTTP + D-Glucose 1-phosphate <=> Diphosphate + dTDP-glucose (R02328, EC 2.7.7.24). Catalysed by glucose-1-phosphate thymidylyltransferase: rfbA (NP165_09985).
Step 2: dTDP-glucose => dTDP-4-oxo-6-deoxy-D-glucose. dTDP-glucose <=> dTDP-4-oxo-6-deoxy-D-glucose + H2O (R06513, EC 4.2.1.46). Catalysed by dTDP-glucose 4,6-dehydratase: rfbB (NP165_09960).
Step 3: dTDP-4-oxo-6-deoxy-D-glucose <=> dTDP-4-dehydro-beta-L-rhamnose (R06514, EC 5.1.3.13). Catalysed by dTDP-4-dehydrorhamnose 3,5-epimerase: rfbC (NP165_09980).
Step 4: dTDP-4-dehydro-beta-L-rhamnose => dTDP-L-rhamnose. dTDP-L-rhamnose + NADP+ <=> dTDP-4-dehydro-beta-L-rhamnose + NADPH + H+ (R02777, EC 1.1.1.133). Catalysed by dTDP-4-dehydrorhamnose reductase: rfbD (NP165_09965).

## Further reactions
D-Glucose 1-phosphate <=> D-Glucose 6-phosphate (R08639, EC 5.4.2.2). Catalysed by phosphoglucomutase: pgm (NP165_09300).
1D-myo-Inositol 3-phosphate => myo-Inositol. 1D-myo-Inositol 3-phosphate + H2O <=> myo-Inositol + Orthophosphate (R01187, EC 3.1.3.25). Catalysed by myo-inositol-1(or 4)-monophosphatase: suhB (NP165_10340).
myo-Inositol => 2,4,6/3,5-Pentahydroxycyclohexanone. myo-Inositol + NAD+ <=> 2,4,6/3,5-Pentahydroxycyclohexanone + NADH + H+ (R01183, EC 1.1.1.18). Catalysed by myo-inositol 2-dehydrogenase / D-chiro-inositol 1-dehydrogenase: NP165_06205.

## Modules complete in this genome
dTDP-L-Rha biosynthesis, Glc-1P => dTDP-L-Rha (M00793)
